Biosynthesis of type II polyketide products in Ralstonia solanacearum PSI07
Subsystem of Path2Models BMID000000141629, a genome-scale metabolic model of Ralstonia solanacearum PSI07. It holds 1 reaction and 2 genes.
The model assigns no subsystems; reactions are grouped by the KEGG pathway of their KEGG reaction, so a group may be only a fragment of its pathway. Arrows are two-way because the pipeline did not curate directions.

reaction | equation | compartment | EC | gene rule | PMID
FMNH2:NAD+ oxidoreductase | 2 H(+) + NADH(2-) + flavin mononucleotide ⇌ FMNH2 + NAD(+) | intracellular | 1.5.1.-, 1.5.1.29, 1.5.1.39, 1.5.1.41, 1.5.1.42 | RPSI07_2030 or MetaCyc_GJJ9_4298_MONOMER | -

Genes: RPSI07_2030, MetaCyc_GJJ9_4298_MONOMER